MapMan bin: Coenzyme metabolism > chlorophyll metabolism > chlorophyll catabolism > PAO-phyllobilin pathway > pheophorbide a oxygenase (PAO)
Species: Punica granatum
Database: MapMan bin assignment (PLAZA 5.0)
Identifier: 7.13.2.5.3
Parent bin: Coenzyme metabolism > chlorophyll metabolism > chlorophyll catabolism > PAO-phyllobilin pathway

Genes assigned to this bin (1):
- PGR102G3025
